KBase model GCF_000219045.1: Reactions with no subsystem (part 2 of 2)
Organism: Francisella salina
210 reactions and 172 genes.

98. 13-methyl-3-hydroxy-tetra-decanoyl-ACP hydro-lyase, EC 4.2.1.0
   13-methyl-3-hydroxy-tetra-decanoyl-ACP => H2O + 13-methyl-trans-tetra-dec-2-enoyl-ACP  (cytosol)

99. 13-methyl-trans-tetra-dec-2-enoyl-ACP:NAD+ oxidoreductase (A-specific), EC 1.3.1.0
   NADH + H+ + 13-methyl-trans-tetra-dec-2-enoyl-ACP => NAD + 13-methyl-tetra-decanoyl-ACP  (cytosol)
   Genes: F7308_RS05490

100. 13-methyl-tetra-decanoyl-ACP:malonyl-[acyl-carrier-protein] C-acyltransferase (decarboxylating), EC 2.3.1.0
   Malonyl-acyl-carrierprotein- + 13-methyl-tetra-decanoyl-ACP => CO2 + ACP + 15-methyl-3-oxo-hexa-decanoyl-ACP  (cytosol)
   Genes: F7308_RS04920 and F7308_RS04900

101. 15-methyl-3-oxo-hexa-decanoyl-ACP:NADP+ oxidoreductase, EC 1.1.1.0
   NADPH + H+ + 15-methyl-3-oxo-hexa-decanoyl-ACP <=> NADP + 15-methyl-3-hydroxy-hexa-decanoyl-ACP  (cytosol)
   Genes: F7308_RS04910

102. 15-methyl-3-hydroxy-hexa-decanoyl-ACP hydro-lyase, EC 4.2.1.0
   15-methyl-3-hydroxy-hexa-decanoyl-ACP => H2O + 15-methyl-trans-hexa-dec-2-enoyl-ACP  (cytosol)

103. 15-methyl-trans-hexa-dec-2-enoyl-ACP:NAD+ oxidoreductase (A-specific), EC 1.3.1.0
   NADH + H+ + 15-methyl-trans-hexa-dec-2-enoyl-ACP => NAD + 15-methyl-hexa-decanoyl-ACP  (cytosol)
   Genes: F7308_RS05490

104. 4-methyl-3-oxo-pentanoyl-ACP:NADP+ oxidoreductase, EC 1.1.1.0
   NADPH + H+ + 4-methyl-3-oxo-pentanoyl-ACP <=> NADP + 4-methyl-3-hydroxy-pentanoyl-ACP  (cytosol)
   Genes: F7308_RS04910

105. 4-methyl-3-oxo-hexanoyl-ACP:NADP+ oxidoreductase, EC 1.1.1.0
   NADPH + H+ + 4-methyl-3-oxo-hexanoyl-ACP <=> NADP + 4-methyl-3-hydroxy-hexanoyl-ACP  (cytosol)
   Genes: F7308_RS04910

106. 4-methyl-3-hydroxy-hexanoyl-ACP hydro-lyase, EC 4.2.1.0
   4-methyl-3-hydroxy-hexanoyl-ACP => H2O + 4-methyl-trans-hex-2-enoyl-ACP  (cytosol)

107. 4-methyl-trans-hex-2-enoyl-ACP:NAD+ oxidoreductase (A-specific), EC 1.3.1.0
   NADH + H+ + 4-methyl-trans-hex-2-enoyl-ACP => NAD + 4-methyl-hexanoyl-ACP  (cytosol)
   Genes: F7308_RS05490

108. 4-methyl-hexanoyl-ACP:malonyl-[acyl-carrier-protein] C-acyltransferase (decarboxylating), EC 2.3.1.0
   Malonyl-acyl-carrierprotein- + 4-methyl-hexanoyl-ACP => CO2 + ACP + 6-methyl-3-oxo-octanoyl-ACP  (cytosol)
   Genes: F7308_RS04920 and F7308_RS04900

109. 6-methyl-3-oxo-octanoyl-ACP:NADP+ oxidoreductase, EC 1.1.1.0
   NADPH + H+ + 6-methyl-3-oxo-octanoyl-ACP <=> NADP + 6-methyl-3-hydroxy-octanoyl-ACP  (cytosol)
   Genes: F7308_RS04910

110. 6-methyl-3-hydroxy-octanoyl-ACP hydro-lyase, EC 4.2.1.0
   6-methyl-3-hydroxy-octanoyl-ACP => H2O + 6-methyl-trans-oct-2-enoyl-ACP  (cytosol)

111. 6-methyl-trans-oct-2-enoyl-ACP:NAD+ oxidoreductase (A-specific), EC 1.3.1.0
   NADH + H+ + 6-methyl-trans-oct-2-enoyl-ACP => NAD + 6-methyl-octanoyl-ACP  (cytosol)
   Genes: F7308_RS05490

112. 6-methyl-octanoyl-ACP:malonyl-[acyl-carrier-protein] C-acyltransferase (decarboxylating), EC 2.3.1.0
   Malonyl-acyl-carrierprotein- + 6-methyl-octanoyl-ACP => CO2 + ACP + 8-methyl-3-oxo-decanoyl-ACP  (cytosol)
   Genes: F7308_RS04920 and F7308_RS04900

113. 8-methyl-3-oxo-decanoyl-ACP:NADP+ oxidoreductase, EC 1.1.1.0
   NADPH + H+ + 8-methyl-3-oxo-decanoyl-ACP <=> NADP + 8-methyl-3-hydroxy-decanoyl-ACP  (cytosol)
   Genes: F7308_RS04910

114. 8-methyl-3-hydroxy-decanoyl-ACP hydro-lyase, EC 4.2.1.0
   8-methyl-3-hydroxy-decanoyl-ACP => H2O + 8-methyl-trans-dec-2-enoyl-ACP  (cytosol)

115. 8-methyl-trans-dec-2-enoyl-ACP:NAD+ oxidoreductase (A-specific), EC 1.3.1.0
   NADH + H+ + 8-methyl-trans-dec-2-enoyl-ACP => NAD + 8-methyl-decanoyl-ACP  (cytosol)
   Genes: F7308_RS05490

116. 8-methyl-decanoyl-ACP:malonyl-[acyl-carrier-protein] C-acyltransferase (decarboxylating), EC 2.3.1.0
   Malonyl-acyl-carrierprotein- + 8-methyl-decanoyl-ACP => CO2 + ACP + 10-methyl-3-oxo-dodecanoyl-ACP  (cytosol)
   Genes: F7308_RS04920 and F7308_RS04900

117. 10-methyl-3-oxo-dodecanoyl-ACP:NADP+ oxidoreductase, EC 1.1.1.0
   NADPH + H+ + 10-methyl-3-oxo-dodecanoyl-ACP <=> NADP + 10-methyl-3-hydroxy-dodecanoyl-ACP  (cytosol)
   Genes: F7308_RS04910

118. 10-methyl-3-hydroxy-dodecanoyl-ACP hydro-lyase, EC 4.2.1.0
   10-methyl-3-hydroxy-dodecanoyl-ACP => H2O + 10-methyl-trans-dodec-2-enoyl-ACP  (cytosol)

119. 10-methyl-trans-dodec-2-enoyl-ACP:NAD+ oxidoreductase (A-specific), EC 1.3.1.0
   NADH + H+ + 10-methyl-trans-dodec-2-enoyl-ACP => NAD + 10-methyl-dodecanoyl-ACP  (cytosol)
   Genes: F7308_RS05490

120. 10-methyl-dodecanoyl-ACP:malonyl-[acyl-carrier-protein] C-acyltransferase (decarboxylating), EC 2.3.1.0
   Malonyl-acyl-carrierprotein- + 10-methyl-dodecanoyl-ACP => CO2 + ACP + 12-methyl-3-oxo-tetra-decanoyl-ACP  (cytosol)
   Genes: F7308_RS04920 and F7308_RS04900

121. 12-methyl-3-oxo-tetra-decanoyl-ACP:NADP+ oxidoreductase, EC 1.1.1.0
   NADPH + H+ + 12-methyl-3-oxo-tetra-decanoyl-ACP <=> NADP + 12-methyl-3-hydroxy-tetra-decanoyl-ACP  (cytosol)
   Genes: F7308_RS04910

122. 12-methyl-3-hydroxy-tetra-decanoyl-ACP hydro-lyase, EC 4.2.1.0
   12-methyl-3-hydroxy-tetra-decanoyl-ACP => H2O + 12-methyl-trans-tetra-dec-2-enoyl-ACP  (cytosol)

123. 12-methyl-trans-tetra-dec-2-enoyl-ACP:NAD+ oxidoreductase (A-specific), EC 1.3.1.0
   NADH + H+ + 12-methyl-trans-tetra-dec-2-enoyl-ACP => NAD + 12-methyl-tetra-decanoyl-ACP  (cytosol)
   Genes: F7308_RS05490

124. 12-methyl-tetra-decanoyl-ACP:malonyl-[acyl-carrier-protein] C-acyltransferase (decarboxylating), EC 2.3.1.0
   Malonyl-acyl-carrierprotein- + 12-methyl-tetra-decanoyl-ACP => CO2 + ACP + 14-methyl-3-oxo-hexa-decanoyl-ACP  (cytosol)
   Genes: F7308_RS04920 and F7308_RS04900

125. 14-methyl-3-oxo-hexa-decanoyl-ACP:NADP+ oxidoreductase, EC 1.1.1.0
   NADPH + H+ + 14-methyl-3-oxo-hexa-decanoyl-ACP <=> NADP + 14-methyl-3-hydroxy-hexa-decanoyl-ACP  (cytosol)
   Genes: F7308_RS04910

126. 14-methyl-3-hydroxy-hexa-decanoyl-ACP hydro-lyase, EC 4.2.1.0
   14-methyl-3-hydroxy-hexa-decanoyl-ACP => H2O + 14-methyl-trans-hexa-dec-2-enoyl-ACP  (cytosol)

127. 14-methyl-trans-hexa-dec-2-enoyl-ACP:NAD+ oxidoreductase (A-specific), EC 1.3.1.0
   NADH + H+ + 14-methyl-trans-hexa-dec-2-enoyl-ACP => NAD + 14-methyl-hexa-decanoyl-ACP  (cytosol)
   Genes: F7308_RS05490

128. citrate hydroxymutase, EC 4.2.1.3
   Citrate <=> Isocitrate  (cytosol)
   Genes: F7308_RS02970

129. DNA replication
   => DNA replication  (cytosol)
   Genes: F7308_RS00890 and F7308_RS03320 and F7308_RS08680 and F7308_RS04850 and F7308_RS02190 and F7308_RS00815 and F7308_RS07100 and F7308_RS00005 and F7308_RS03940 and F7308_RS09220 and F7308_RS00010 and F7308_RS04495 and F7308_RS03110 and F7308_RS00780 and F7308_RS09185 and F7308_RS00555 and F7308_RS07255 and F7308_RS08905

130. rxn12008, EC 2.5.1.-
   Isopentenyldiphosphate + all-trans-Heptaprenyl diphosphate => PPi + H+ + Farnesylfarnesylgeraniol  (cytosol)
   Genes: F7308_RS07140

131. aminopeptidase, EC 3.4.13.18
   H2O + gly-asp-L <=> Glycine + L-Aspartate  (cytosol)
   Genes: F7308_RS09230 or F7308_RS08275 or F7308_RS09800 or F7308_RS05600 or F7308_RS07235 or F7308_RS05600

132. Gly-Phe aminopeptidase, EC 3.4.11.2
   H2O + Gly-Phe <=> Glycine + L-Phenylalanine  (cytosol)
   Genes: F7308_RS09230 or F7308_RS08275 or F7308_RS09800 or F7308_RS05600 or F7308_RS07235 or F7308_RS05600

133. aminopeptidase, EC 3.4.13.18
   H2O + L-alanylglycine <=> Glycine + L-Alanine  (cytosol)
   Genes: F7308_RS09230 or F7308_RS08275 or F7308_RS09800 or F7308_RS05600 or F7308_RS07235 or F7308_RS05600

134. Gly-Try aminopeptidase, EC 3.4.11.2
   H2O + Gly-Tyr <=> Glycine + L-Tyrosine  (cytosol)
   Genes: F7308_RS09230 or F7308_RS08275 or F7308_RS09800 or F7308_RS05600 or F7308_RS07235 or F7308_RS05600

135. aminopeptidase, EC 3.4.13.18
   H2O + Gly-Gln <=> Glycine + L-Glutamine  (cytosol)
   Genes: F7308_RS09230 or F7308_RS08275 or F7308_RS09800 or F7308_RS05600 or F7308_RS07235 or F7308_RS05600

136. Gly-Cys aminopeptidase, EC 3.4.11.2
   H2O + Gly-Cys <=> Glycine + L-Cysteine  (cytosol)
   Genes: F7308_RS09230 or F7308_RS08275 or F7308_RS09800 or F7308_RS05600 or F7308_RS07235 or F7308_RS05600

137. methionyl aminopeptidase
   H2O + gly-glu-L <=> L-Glutamate + Glycine  (cytosol)
   Genes: F7308_RS09230 or F7308_RS08275 or F7308_RS09800 or F7308_RS05600 or F7308_RS07235 or F7308_RS05600

138. 10-Formyltetrahydrofolate:L-glutamate ligase (ADP-forming), EC 6.3.2.12, 6.3.2.17
   ATP + L-Glutamate + 10-Formyltetrahydrofolate => ADP + Phosphate + H+ + 10-Formyl-THF-L-glutamate  (cytosol)
   Genes: F7308_RS01360

139. methionyl aminopeptidase
   H2O + ala-L-glu-L <=> L-Glutamate + L-Alanine  (cytosol)
   Genes: F7308_RS09230 or F7308_RS08275 or F7308_RS09800 or F7308_RS05600 or F7308_RS07235 or F7308_RS05600

140. 4-Hydroxy-L-glutamate:2-oxoglutarate aminotransferase, EC 2.6.1.23
   2-Oxoglutarate + 4-Hydroxy-L-glutamate <=> L-Glutamate + 4-Hydroxy-2-oxoglutarate  (cytosol)
   Genes: F7308_RS04670 and F7308_RS02965 and F7308_RS02090 and F7308_RS09335 and F7308_RS06130

141. gamma-glutamyltranspeptidase family protein, EC 2.3.2.2
   L-Glutamate + H+ + L-3-Cyanoalanine => H2O + CO2 + gamma-Glutamyl-3-aminopropiononitrile  (cytosol)
   Genes: F7308_RS05965

142. methionyl aminopeptidase
   H2O + ala-L-Thr-L <=> L-Alanine + L-Threonine  (cytosol)
   Genes: F7308_RS09230 or F7308_RS08275 or F7308_RS09800 or F7308_RS05600 or F7308_RS07235 or F7308_RS05600

143. aminopeptidase, EC 3.4.13.18
   H2O + Ala-Gln <=> L-Alanine + L-Glutamine  (cytosol)
   Genes: F7308_RS09230 or F7308_RS08275 or F7308_RS09800 or F7308_RS05600 or F7308_RS07235 or F7308_RS05600

144. aminopeptidase, EC 3.4.13.18
   H2O + ala-L-asp-L <=> L-Alanine + L-Aspartate  (cytosol)
   Genes: F7308_RS09230 or F7308_RS08275 or F7308_RS09800 or F7308_RS05600 or F7308_RS07235 or F7308_RS05600

145. aminopeptidase, EC 3.4.13.18
   H2O + Ala-His <=> L-Alanine + L-Histidine  (cytosol)
   Genes: F7308_RS09230 or F7308_RS08275 or F7308_RS09800 or F7308_RS05600 or F7308_RS07235 or F7308_RS05600

146. methionyl aminopeptidase
   H2O + H+ + met-L-ala-L <=> L-Alanine + L-Methionine  (cytosol)
   Genes: F7308_RS09230 or F7308_RS08275 or F7308_RS09800 or F7308_RS05600 or F7308_RS07235 or F7308_RS05600

147. aminopeptidase, EC 3.4.13.18
   H2O + Gly-Met <=> Glycine + L-Methionine  (cytosol)
   Genes: F7308_RS09230 or F7308_RS08275 or F7308_RS09800 or F7308_RS05600 or F7308_RS07235 or F7308_RS05600

148. Gly-Leu aminopeptidase, EC 3.4.11.2
   H2O + Gly-Leu <=> Glycine + L-Leucine  (cytosol)
   Genes: F7308_RS09230 or F7308_RS08275 or F7308_RS09800 or F7308_RS05600 or F7308_RS07235 or F7308_RS05600

149. methionyl aminopeptidase
   H2O + gly-asn-L <=> Glycine + L-Asparagine  (cytosol)
   Genes: F7308_RS09230 or F7308_RS08275 or F7308_RS09800 or F7308_RS05600 or F7308_RS07235 or F7308_RS05600

150. NAD kinase (dTTP), EC 2.7.1.23
   NAD + TTP <=> NADP + H+ + dTDP  (cytosol)
   Genes: F7308_RS04570

151. methionyl aminopeptidase
   H2O + gly-pro-L => Glycine + L-Proline  (cytosol)
   Genes: F7308_RS09230 or F7308_RS08275 or F7308_RS09800 or F7308_RS05600 or F7308_RS07235 or F7308_RS05600

152. (S)-2-methylbutanoyl-CoA:oxygen 2,3-oxidoreductase, EC 1.3.99.2
   O2 + 2 2-Methylbutyryl-CoA => 2 H2O + 2 Tiglyl-CoA  (cytosol)
   Genes: F7308_RS04165

153. FACOAL150(anteiso), EC 6.2.1.3
   ATP + CoA + fa4 => PPi + AMP + fa4coa  (cytosol)
   Genes: F7308_RS05245 and F7308_RS04170

154. NCAIR synthetase and NCAIR mutase
   ATP + H2CO3 + AIR => ADP + Phosphate + H+ + 5'-Phosphoribosyl-4-carboxy-5-aminoimidazole  (cytosol)
   Genes: F7308_RS02140 and F7308_RS02145

155. 14-methyl-trans-pentadec-2-enoyl-ACP:NAD+ oxidoreductase (A-specific), EC 1.3.1.0
   NADH + H+ + 14-methyl-trans-pentadec-2-enoyl-ACP => NAD + 14-methyl-pentadecanoyl-ACP  (cytosol)
   Genes: F7308_RS05490

156. 4-amino-5-hydroxymethyl-2-methylpyrimidine synthetase
   H2O + AIR <=> 0.5 O2 + Phosphate + H+ + Glycolaldehyde + Toxopyrimidine  (cytosol)
   Genes: F7308_RS05780

157. Acetyl-CoA:carbon-dioxide ligase (ADP-forming), EC 6.4.1.2
   Acetyl-CoA + Carboxybiotin-carboxyl-carrier protein => Malonyl-CoA + Holo-[carboxylase]  (cytosol)
   Genes: F7308_RS03660 and F7308_RS01355

158. 10-methyl-trans-undec-2-enoyl-ACP:NAD+ oxidoreductase (A-specific), EC 1.3.1.0
   NADH + H+ + 10-methyl-trans-undec-2-enoyl-ACP => NAD + 10-methyl-undecanoyl-ACP  (cytosol)
   Genes: F7308_RS05490

159. 10-methyl-undecanoyl-ACP:malonyl-[acyl-carrier-protein] C-acyltransferase (decarboxylating), EC 2.3.1.0
   Malonyl-acyl-carrierprotein- + 10-methyl-undecanoyl-ACP => CO2 + ACP + 12-methyl-3-oxo-tridecanoyl-ACP  (cytosol)
   Genes: F7308_RS04920 and F7308_RS04900

160. 12-methyl-3-oxo-tridecanoyl-ACP:NADP+ oxidoreductase, EC 1.1.1.0
   NADPH + H+ + 12-methyl-3-oxo-tridecanoyl-ACP <=> NADP + 12-methyl-3-hydroxy-tridecanoyl-ACP  (cytosol)
   Genes: F7308_RS04910

161. 6-methyl-trans-hept-2-enoyl-ACP:NAD+ oxidoreductase (A-specific), EC 1.3.1.0
   NADH + H+ + 6-methyl-trans-hept-2-enoyl-ACP => NAD + 6-methyl-heptanoyl-ACP  (cytosol)
   Genes: F7308_RS05490

162. 6-methyl-heptanoyl-ACP:malonyl-[acyl-carrier-protein] C-acyltransferase (decarboxylating), EC 2.3.1.0
   Malonyl-acyl-carrierprotein- + 6-methyl-heptanoyl-ACP => CO2 + ACP + 8-methyl-3-oxo-nonanoyl-ACP  (cytosol)
   Genes: F7308_RS04920 and F7308_RS04900

163. 8-methyl-3-oxo-nonanoyl-ACP:NADP+ oxidoreductase, EC 1.1.1.0
   NADPH + H+ + 8-methyl-3-oxo-nonanoyl-ACP <=> NADP + 8-methyl-3-hydroxy-nonanoyl-ACP  (cytosol)
   Genes: F7308_RS04910

164. guanylate kinase (GMP:dATP)
   H+ + dATP + GMP <=> GDP + dADP  (cytosol)
   Genes: F7308_RS07410

165. RNA transcription
   => RNA transcription  (cytosol)
   Genes: F7308_RS02725 and F7308_RS00285 and F7308_RS04890 and F7308_RS01270 and F7308_RS03045 and F7308_RS07095 and F7308_RS04030 and F7308_RS07475 and F7308_RS03255 and F7308_RS04410 and F7308_RS03215 and F7308_RS03220

166. aminopeptidase, EC 3.4.13.18
   H2O + Ala-Leu => L-Alanine + L-Leucine  (cytosol)
   Genes: F7308_RS09230 or F7308_RS08275 or F7308_RS09800 or F7308_RS05600 or F7308_RS07235 or F7308_RS05600

167. FACOAL170(anteiso), EC 6.2.1.3
   ATP + CoA + fa12 => PPi + AMP + fa12coa  (cytosol)
   Genes: F7308_RS05245 and F7308_RS04170

168. 2-octaprenyl-6-methoxyphenol hydroxylase
   O2 + 2-Octaprenyl-6-methoxyphenol => H2O + 2-Octaprenyl-6-methoxy-1,4-benzoquinone  (cytosol)
   Genes: F7308_RS05410

169. Protein biosynthesis
   => Protein biosynthesis  (cytosol)
   Genes: F7308_RS09255 and F7308_RS01140 and F7308_RS08205 and F7308_RS01235 and F7308_RS01275 and F7308_RS07110 and F7308_RS01175 and F7308_RS05345 and F7308_RS01155 and F7308_RS01085 and F7308_RS01045 and F7308_RS01250 and F7308_RS07195 and F7308_RS01200 and F7308_RS02345 and F7308_RS07190 and F7308_RS02240 and F7308_RS01150 and F7308_RS00465 and F7308_RS01165 and F7308_RS00985 and F7308_RS01195 and F7308_RS01215 and F7308_RS01130 and F7308_RS01255 and F7308_RS00790 and F7308_RS02565 and F7308_RS00600 and F7308_RS08200 and F7308_RS01650 and F7308_RS05700 and F7308_RS03210 and F7308_RS08370 and F7308_RS07510 and F7308_RS09040 and F7308_RS05180 and F7308_RS06915 and F7308_RS01190 and F7308_RS02560 and F7308_RS08640 and F7308_RS01260 and F7308_RS06840 and F7308_RS01765 and F7308_RS01185 and F7308_RS01265 and F7308_RS01220 and F7308_RS01205 and F7308_RS06920 and F7308_RS05175 and F7308_RS01160 and F7308_RS03245 and F7308_RS06515 and F7308_RS03205 and F7308_RS08880 and F7308_RS01145 and F7308_RS00290 and F7308_RS05695 and F7308_RS01210 and F7308_RS01125 and F7308_RS02740 and F7308_RS03700 and F7308_RS01760 and F7308_RS01225 and F7308_RS01230 and F7308_RS03200 and F7308_RS07185 and F7308_RS07625 and F7308_RS01170 and F7308_RS05685 and F7308_RS01385 and F7308_RS07570 and F7308_RS01180 and F7308_RS03260 and F7308_RS07245 and F7308_RS01240 and F7308_RS02555 and F7308_RS04930

170. acyl-CoA dehydrogenase (decanoyl-CoA)
   NADH + H+ + (2E)-Decenoyl-CoA => NAD + Decanoyl-CoA  (cytosol)
   Genes: F7308_RS04165

171. 2-Acetolactate methylmutase, EC 5.4.99.3
   ALCTT <=> 2-Oxo-3-hydroxyisovalerate  (cytosol)
   Genes: F7308_RS09240

172. 3-Oxooctodecanoyl-ACP:malonyl-[acyl-carrier-protein] C-acyltransferase (decarboxylating), EC 2.3.1.0
   hexadecanoyl-acp + Malonyl-acyl-carrierprotein- => CO2 + ACP + 3-Oxooctodecanoyl-ACP  (cytosol)
   Genes: F7308_RS04920 and F7308_RS04900

173. 3-Hydroxyoctodecanoyl-ACP:NADP+ oxidoreductase, EC 1.1.1.0
   NADPH + H+ + 3-Oxooctodecanoyl-ACP <=> NADP + 3-Hydroxyoctodecanoyl-ACP  (cytosol)
   Genes: F7308_RS04910

174. rxn04132
   H2O + 5-Hydroxyisourate => CO2 + H+ + (R)-Allantoin  (cytosol)

175. D-mannose-6-phosphate aldose-ketose-isomerase, EC 5.3.1.8
   D-mannose-6-phosphate <=> D-fructose-6-phosphate  (cytosol)
   Genes: F7308_RS04205

176. ATP:D-fructose 6-phosphotransferase, EC 2.7.1.1, 2.7.1.4
   ATP + D-Fructose <=> ADP + H+ + D-fructose-6-phosphate  (cytosol)
   Genes: F7308_RS08385

177. D-glucose-6-phosphate aldose-ketose-isomerase, EC 5.3.1.9
   D-glucose-6-phosphate <=> D-fructose-6-phosphate  (cytosol)
   Genes: F7308_RS08255

178. FACOAL140(ISO), EC 6.2.1.3
   ATP + CoA + fa1 => PPi + AMP + fa1coa  (cytosol)
   Genes: F7308_RS05245 and F7308_RS04170

179. 4-methyl-trans-pent-2-enoyl-ACP:NAD+ oxidoreductase (A-specific), EC 1.3.1.0
   NADH + H+ + 4-methyl-trans-pent-2-enoyl-ACP => NAD + 4-methyl-pentanoyl-ACP  (cytosol)
   Genes: F7308_RS05490

180. 4-methyl-pentanoyl-ACP:malonyl-[acyl-carrier-protein] C-acyltransferase (decarboxylating), EC 2.3.1.0
   Malonyl-acyl-carrierprotein- + 4-methyl-pentanoyl-ACP => CO2 + ACP + 6-methyl-3-oxo-heptanoyl-ACP  (cytosol)
   Genes: F7308_RS04920 and F7308_RS04900

181. 6-methyl-3-oxo-heptanoyl-ACP:NADP+ oxidoreductase, EC 1.1.1.0
   NADPH + H+ + 6-methyl-3-oxo-heptanoyl-ACP <=> NADP + 6-methyl-3-hydroxy-heptanoyl-ACP  (cytosol)
   Genes: F7308_RS04910

182. 12-methyl-trans-tridec-2-enoyl-ACP:NAD+ oxidoreductase (A-specific), EC 1.3.1.0
   NADH + H+ + 12-methyl-trans-tridec-2-enoyl-ACP => NAD + 12-methyl-tridecanoyl-ACP  (cytosol)
   Genes: F7308_RS05490

183. 12-methyl-tridecanoyl-ACP:malonyl-[acyl-carrier-protein] C-acyltransferase (decarboxylating), EC 2.3.1.0
   Malonyl-acyl-carrierprotein- + 12-methyl-tridecanoyl-ACP => CO2 + ACP + 14-methyl-3-oxo-pentadecanoyl-ACP  (cytosol)
   Genes: F7308_RS04920 and F7308_RS04900

184. 14-methyl-3-oxo-pentadecanoyl-ACP:NADP+ oxidoreductase, EC 1.1.1.0
   NADPH + H+ + 14-methyl-3-oxo-pentadecanoyl-ACP <=> NADP + 14-methyl-3-hydroxy-pentadecanoyl-ACP  (cytosol)
   Genes: F7308_RS04910

185. glycerol-3-phosphate: acyl-coa acyltransferase (16:0), EC 2.3.1.15
   H+ + Glycerol-3-phosphate + Palmitoyl-CoA => CoA + 1-hexadecanoyl-sn-glycerol 3-phosphate  (cytosol)
   Genes: F7308_RS04925 and F7308_RS08015

186. palmitoyl-1-acylglycerol-3-phosphate O-acyltransferase, EC 2.3.1.51
   Palmitoyl-CoA + 1-hexadecanoyl-sn-glycerol 3-phosphate => CoA + 1,2-dihexadecanoyl-sn-glycerol 3-phosphate  (cytosol)
   Genes: F7308_RS00725

187. FACOAL170(ISO), EC 6.2.1.3
   ATP + CoA + fa11 => PPi + AMP + fa11coa  (cytosol)
   Genes: F7308_RS05245 and F7308_RS04170

188. FACOAL150(ISO), EC 6.2.1.3
   ATP + CoA + fa3 => PPi + AMP + fa3coa  (cytosol)
   Genes: F7308_RS05245 and F7308_RS04170

189. Dihydrolipoamide:NAD+ oxidoreductase, EC 1.8.1.4
   NAD + Dihydrolipoamide <=> NADH + H+ + Lipoamide  (cytosol)
   Genes: F7308_RS05705 or F7308_RS03920

190. 8-methyl-trans-non-2-enoyl-ACP:NAD+ oxidoreductase (A-specific), EC 1.3.1.0
   NADH + H+ + 8-methyl-trans-non-2-enoyl-ACP => NAD + 8-methyl-nonanoyl-ACP  (cytosol)
   Genes: F7308_RS05490

191. 8-methyl-nonanoyl-ACP:malonyl-[acyl-carrier-protein] C-acyltransferase (decarboxylating), EC 2.3.1.0
   Malonyl-acyl-carrierprotein- + 8-methyl-nonanoyl-ACP => CO2 + ACP + 10-methyl-3-oxo-undecanoyl-ACP  (cytosol)
   Genes: F7308_RS04920 and F7308_RS04900

192. 10-methyl-3-oxo-undecanoyl-ACP:NADP+ oxidoreductase, EC 1.1.1.0
   NADPH + H+ + 10-methyl-3-oxo-undecanoyl-ACP <=> NADP + 10-methyl-3-hydroxy-undecanoyl-ACP  (cytosol)
   Genes: F7308_RS04910

193. 1,4-alpha-glucan-branching enzyme
   Phosphate + Glycogen <=> Glucose-1-phosphate + glycogen(n-1)  (cytosol)
   Genes: F7308_RS09055

194. acyl-CoA dehydrogenase (dodecanoyl-CoA)
   NADH + H+ + (2E)-Dodecenoyl-CoA => NAD + Lauroyl-CoA  (cytosol)
   Genes: F7308_RS04165

195. rxn04133
   H2O + 5-Hydroxyisourate => CO2 + H+ + Allantoin  (cytosol)

196. Acetamide amidohydrolase, EC 3.5.1.4
   H2O + Acetamide => NH3 + Acetate  (cytosol)
   Genes: F7308_RS04660

197. protein-dithiol:NADP+ oxidoreductase, EC 1.8.1.8
   NADP + Protein dithiol <=> NADPH + H+ + Protein disulfide  (cytosol)
   Genes: F7308_RS03630 and F7308_RS03100 and F7308_RS06135 and F7308_RS01670 and F7308_RS09385 and F7308_RS06335 and F7308_RS00430

198. trans-Octodec-2-enoyl-ACP:NAD+ oxidoreductase (A-specific), EC 1.3.1.0
   NADH + H+ + trans-Octodec-2-enoyl-ACP => NAD + Octodecanoyl-ACP  (cytosol)
   Genes: F7308_RS05490

199. D-glucose aldose-ketose-isomerase, EC 5.3.1.5
   D-Glucose => D-Fructose  (cytosol)

200. menaquinone biosynthesis protein-related, EC 2.5.1.64, 4.1.1.71, 4.1.3.-
   2-Oxoglutarate + H+ + Isochorismate => CO2 + Pyruvate + SHCHC  (cytosol)

201. 2-Acetolactate pyruvate-lyase (carboxylating), EC 2.2.1.6
   TPP + ALCTT <=> Pyruvate + 2-Hydroxyethyl-ThPP  (cytosol)
   Genes: F7308_RS07840 and F7308_RS07845

202. (S)-2-Aceto-2-hydroxybutanoate pyruvate-lyase (carboxylating), EC 2.2.1.6
   2-Oxobutyrate + 2-Hydroxyethyl-ThPP <=> TPP + 2-Aceto-2-hydroxybutanoate  (cytosol)
   Genes: F7308_RS07840 and F7308_RS07845

203. Adenosine 3',5'-bisphosphate 3'-phosphohydrolase, EC 3.1.3.7
   H2O + Adenosine 3-5-bisphosphate => Phosphate + AMP  (cytosol)

204. 4-hydroxy-benzyl-alcohol dehydrogenase
   NAD + 4-Hydroxy-benzylalcohol => NADH + H+ + p-Hydroxybenzaldehyde  (cytosol)

205. peptide-methionine:thioredoxin-disulfide S-oxidoreductase, EC 1.8.4.12
   H2O + trdox + Peptide-L-methionine <=> trdrd + Peptide-L-methionine (R)-S-oxide  (cytosol)
   Genes: F7308_RS02065 and F7308_RS07290

206. hydrogen peroxide reductase (thioredoxin), EC 1.11.1.-
   H2O2 + trdrd => 2 H2O + trdox  (cytosol)
   Genes: F7308_RS04395 and F7308_RS06805

207. Spermidine synthase
   S-Adenosyl-L-methionine + Putrescine => CO2 + 5-Methylthioadenosine + Spermidine  (cytosol)

208. S-Adenosyl-L-methionine hydrolase, EC 3.3.1.2
   H+ + 5-Methylthioadenosine + L-Homoserine => H2O + S-Adenosyl-L-methionine  (cytosol)

209. S-Adenosyl-L-methionine:tRNA (uracil-5-)-methyltransferase, EC 2.1.1.35
   S-Adenosyl-homocysteine + H+ + tRNA TpsiC => S-Adenosyl-L-methionine + tRNA UpsiC  (cytosol)

210. 5,10-Methylenetetrahydrofolate:tRNA-UpsiC (uracil-5-)-methyltransferase, EC 2.1.1.74
   5-10-Methylenetetrahydrofolate + FADH2 + tRNA UpsiC => FAD + H+ + Tetrahydrofolate + tRNA TpsiC  (cytosol)